Organism: Glycine soja
Source: PlantRegMap
Method: promoter scan with the factor's binding motif, no further support

Genes with the motif in their promoter (522):
glysoja_000178, glysoja_000366, glysoja_000423, glysoja_000860, glysoja_001006, glysoja_001023, glysoja_001078, glysoja_001092, glysoja_001411, glysoja_001443, glysoja_001531, glysoja_001575, glysoja_001767, glysoja_001793, glysoja_001865, glysoja_001971, glysoja_002065, glysoja_002100, glysoja_002101, glysoja_002166, glysoja_002405, glysoja_002412, glysoja_002435, glysoja_002436, glysoja_002437,
glysoja_002516, glysoja_002678, glysoja_002697, glysoja_002763, glysoja_002793, glysoja_003116, glysoja_003232, glysoja_003366, glysoja_003601, glysoja_003724, glysoja_003748, glysoja_003791, glysoja_003792, glysoja_003831, glysoja_003841, glysoja_003867, glysoja_003958, glysoja_004009, glysoja_004226, glysoja_004564, glysoja_004671, glysoja_004681, glysoja_004755, glysoja_004806, glysoja_004931,
glysoja_005337, glysoja_005342, glysoja_005420, glysoja_005422, glysoja_005620, glysoja_005712, glysoja_006071, glysoja_006110, glysoja_006169, glysoja_006217, glysoja_006222, glysoja_006223, glysoja_006224, glysoja_006226, glysoja_006227, glysoja_006244, glysoja_006481, glysoja_006492, glysoja_006531, glysoja_006563, glysoja_006597, glysoja_006604, glysoja_006874, glysoja_006901, glysoja_006937,
glysoja_006955, glysoja_006975, glysoja_006996, glysoja_007055, glysoja_007065, glysoja_007525, glysoja_007534, glysoja_007557, glysoja_007592, glysoja_007760, glysoja_007807, glysoja_007869, glysoja_007877, glysoja_007954, glysoja_008143, glysoja_008174, glysoja_008199, glysoja_008248, glysoja_008342, glysoja_008421, glysoja_008438, glysoja_008561, glysoja_008761, glysoja_008789, glysoja_008900,
glysoja_008999, glysoja_009140, glysoja_009334, glysoja_009461, glysoja_009505, glysoja_009576, glysoja_009639, glysoja_009643, glysoja_009712, glysoja_009731, glysoja_009768, glysoja_009876, glysoja_009913, glysoja_010003, glysoja_010046, glysoja_010060, glysoja_010130, glysoja_010242, glysoja_010365, glysoja_010372, glysoja_010469, glysoja_010501, glysoja_010532, glysoja_010675, glysoja_010764,
glysoja_010835, glysoja_010942, glysoja_011068, glysoja_011118, glysoja_011199, glysoja_011370, glysoja_011570, glysoja_011579, glysoja_011622, glysoja_011842, glysoja_011889, glysoja_011969, glysoja_012074, glysoja_012450, glysoja_012773, glysoja_012883, glysoja_012947, glysoja_013181, glysoja_013445, glysoja_013483, glysoja_013566, glysoja_013577, glysoja_013600, glysoja_013693, glysoja_013752,
glysoja_013753, glysoja_013791, glysoja_013938, glysoja_014235, glysoja_014271, glysoja_014408, glysoja_014639, glysoja_014640, glysoja_014710, glysoja_014834, glysoja_014835, glysoja_014861, glysoja_014887, glysoja_015131, glysoja_015197, glysoja_015235, glysoja_015323, glysoja_015330, glysoja_015336, glysoja_015370, glysoja_015447, glysoja_015495, glysoja_015532, glysoja_015866, glysoja_015986,
glysoja_016170, glysoja_016210, glysoja_016290, glysoja_016309, glysoja_016342, glysoja_016525, glysoja_016536, glysoja_016606, glysoja_016702, glysoja_016938, glysoja_016979, glysoja_017077, glysoja_017519, glysoja_017736, glysoja_017938, glysoja_017940, glysoja_017970, glysoja_018032, glysoja_018066, glysoja_018314, glysoja_018318, glysoja_018598, glysoja_018636, glysoja_018966, glysoja_019005,
glysoja_019032, glysoja_019085, glysoja_019185, glysoja_019197, glysoja_019276, glysoja_019711, glysoja_019785, glysoja_019961, glysoja_020049, glysoja_020197, glysoja_020214, glysoja_020302, glysoja_020316, glysoja_020371, glysoja_020377, glysoja_020467, glysoja_020495, glysoja_020537, glysoja_020844, glysoja_021229, glysoja_021404, glysoja_021529, glysoja_021692, glysoja_021720, glysoja_021794,
glysoja_021915, glysoja_021975, glysoja_022054, glysoja_022057, glysoja_022250, glysoja_022323, glysoja_022552, glysoja_022855, glysoja_022965, glysoja_023048, glysoja_023110, glysoja_023130, glysoja_023195, glysoja_023214, glysoja_023233, glysoja_023406, glysoja_023474, glysoja_023971, glysoja_024021, glysoja_024105, glysoja_024280, glysoja_024390, glysoja_024417, glysoja_024682, glysoja_024754,
glysoja_024806, glysoja_024809, glysoja_024816, glysoja_024923, glysoja_024951, glysoja_024968, glysoja_025085, glysoja_025140, glysoja_025203, glysoja_025220, glysoja_025362, glysoja_025502, glysoja_025548, glysoja_025628, glysoja_025722, glysoja_025806, glysoja_025901, glysoja_025924, glysoja_026049, glysoja_026139, glysoja_026149, glysoja_026150, glysoja_026181, glysoja_026286, glysoja_026463,
glysoja_026551, glysoja_026596, glysoja_026820, glysoja_026932, glysoja_026990, glysoja_027088, glysoja_027127, glysoja_027201, glysoja_027292, glysoja_027307, glysoja_027353, glysoja_027405, glysoja_027415, glysoja_027451, glysoja_027483, glysoja_027798, glysoja_027903, glysoja_027907, glysoja_028107, glysoja_028134, glysoja_028379, glysoja_028657, glysoja_028893, glysoja_029145, glysoja_029193,
glysoja_029326, glysoja_029347, glysoja_029464, glysoja_029704, glysoja_029774, glysoja_029818, glysoja_029992, glysoja_030082, glysoja_030088, glysoja_030219, glysoja_030293, glysoja_030432, glysoja_030718, glysoja_030824, glysoja_030896, glysoja_030914, glysoja_030970, glysoja_030972, glysoja_031042, glysoja_031184, glysoja_031218, glysoja_031253, glysoja_031531, glysoja_031575, glysoja_031597,
glysoja_031624, glysoja_031768, glysoja_031770, glysoja_031794, glysoja_031965, glysoja_031995, glysoja_032114, glysoja_032118, glysoja_032148, glysoja_032366, glysoja_032385, glysoja_032407, glysoja_032451, glysoja_032526, glysoja_032800, glysoja_032845, glysoja_032858, glysoja_032969, glysoja_033049, glysoja_033244, glysoja_033570, glysoja_034048, glysoja_034186, glysoja_034290, glysoja_034296,
glysoja_034374, glysoja_034459, glysoja_034606, glysoja_034722, glysoja_034787, glysoja_034895, glysoja_034933, glysoja_035025, glysoja_035171, glysoja_035212, glysoja_035213, glysoja_035285, glysoja_035294, glysoja_035323, glysoja_035333, glysoja_035696, glysoja_035768, glysoja_035774, glysoja_035847, glysoja_036103, glysoja_036349, glysoja_036373, glysoja_036390, glysoja_036729, glysoja_036757,
glysoja_036851, glysoja_036925, glysoja_037232, glysoja_037307, glysoja_037401, glysoja_037515, glysoja_037563, glysoja_037572, glysoja_037618, glysoja_037780, glysoja_037788, glysoja_037799, glysoja_037870, glysoja_038022, glysoja_038204, glysoja_038263, glysoja_038313, glysoja_038412, glysoja_038431, glysoja_038459, glysoja_038481, glysoja_038483, glysoja_038506, glysoja_038551, glysoja_038588,
glysoja_038827, glysoja_038905, glysoja_038918, glysoja_038965, glysoja_038970, glysoja_039007, glysoja_039159, glysoja_039292, glysoja_039296, glysoja_039323, glysoja_039437, glysoja_039463, glysoja_039591, glysoja_039814, glysoja_039868, glysoja_039895, glysoja_039929, glysoja_039989, glysoja_040011, glysoja_040183, glysoja_040242, glysoja_040380, glysoja_040381, glysoja_040667, glysoja_040717,
glysoja_040784, glysoja_040929, glysoja_040959, glysoja_040964, glysoja_040968, glysoja_040975, glysoja_040980, glysoja_041013, glysoja_041093, glysoja_041105, glysoja_041247, glysoja_041288, glysoja_041291, glysoja_041294, glysoja_041364, glysoja_041593, glysoja_041633, glysoja_041796, glysoja_041808, glysoja_041845, glysoja_042011, glysoja_042045, glysoja_042091, glysoja_042147, glysoja_042303,
glysoja_042310, glysoja_042397, glysoja_042436, glysoja_042452, glysoja_042491, glysoja_042526, glysoja_042527, glysoja_042548, glysoja_042587, glysoja_042685, glysoja_042751, glysoja_043011, glysoja_043032, glysoja_043045, glysoja_043055, glysoja_043585, glysoja_043614, glysoja_043629, glysoja_043718, glysoja_043920, glysoja_044028, glysoja_044630, glysoja_044721, glysoja_044766, glysoja_045130,
glysoja_045149, glysoja_045289, glysoja_045349, glysoja_045525, glysoja_045649, glysoja_045670, glysoja_045784, glysoja_045862, glysoja_045885, glysoja_045949, glysoja_045986, glysoja_046069, glysoja_046212, glysoja_046233, glysoja_046328, glysoja_046385, glysoja_046407, glysoja_046569, glysoja_046735, glysoja_046804, glysoja_046821, glysoja_046879, glysoja_046993, glysoja_047070, glysoja_047083,
glysoja_047340, glysoja_047342, glysoja_047829, glysoja_047882, glysoja_047955, glysoja_047956, glysoja_048164, glysoja_048241, glysoja_048446, glysoja_048494, glysoja_048495, glysoja_048723, glysoja_048771, glysoja_048776, glysoja_048839, glysoja_048963, glysoja_048989, glysoja_049153, glysoja_049321, glysoja_049448, glysoja_049474, glysoja_050190

Regulon: glysoja_006523 targets
